Menaquinone biosynthesis in Pseudochrobactrum asaccharolyticum

Class: Quinol/quinone metabolism. Proteins placed by automatic annotation (unreviewed entries).

Sub-pathway: menaquinol from 1,4-dihydroxy-2-naphthoate
Step 2 of 2: demethylmenaquinone methyltransferase (EC 2.1.1.163); 2-methoxy-6-polyprenyl-1,4-benzoquinol methylase (EC 2.1.1.201). Genes: ubiE (DFR47_105173, A0A366DU71)
  a 2-demethylmenaquinol + S-adenosyl-L-methionine = a menaquinol + S-adenosyl-L-homocysteine + H(+) [RHEA:42640]
  a 2-methoxy-6-(all-trans-polyprenyl)benzene-1,4-diol + S-adenosyl-L-methionine = a 5-methoxy-2-methyl-3-(all-trans-polyprenyl)benzene-1,4-diol + S-adenosyl-L-homocysteine + H(+) [RHEA:28286]

Not placed at a step:
Other members. Genes: DFR47_103201 (A0A366E013)
